Alanine, serine, glycine metabolism in Cucumis sativus

Organism: Cucumis sativus. PlantSEED functional roles with their genes and reactions; genes were assigned by protein similarity to curated Arabidopsis enzymes.

Glutamate-glyoxylate aminotransferase (EC 2.6.1.4)
  genes: Cucsa.286410.1, Cucsa.286390.1, Cucsa.394480.1
  2-Oxoglutarate + Glycine <=> L-Glutamate + Glyoxalate
L-alanine:glyoxylate aminotransferase (EC 2.6.1.44)
  genes: Cucsa.286410.1, Cucsa.286390.1, Cucsa.394480.1, Cucsa.130360.1, Cucsa.176870.1, Cucsa.201500.1, Cucsa.055380.1, Cucsa.123960.1
  2-Oxoglutarate + Glycine <=> L-Glutamate + Glyoxalate
  L-Alanine + Glyoxalate <=> Pyruvate + Glycine
Alanine transaminase (EC 2.6.1.2)
  genes: Cucsa.359790.1, Cucsa.149230.1, Cucsa.286410.1, Cucsa.286390.1, Cucsa.394480.1
  2-Oxoglutarate + L-Alanine <=> Pyruvate + L-Glutamate
Phosphoserine aminotransferase (EC 2.6.1.52)
  genes: Cucsa.323010.1
  2-Oxoglutarate + phosphoserine <=> L-Glutamate + 3-Phosphonooxypyruvate
Phosphoserine phosphatase (EC 3.1.3.3)
  genes: Cucsa.198240.1
  H2O + phosphoserine => Phosphate + L-Serine
Serine--glyoxylate aminotransferase (EC 2.6.1.45)
  genes: Cucsa.055380.1, Cucsa.123960.1
  Glyoxalate + L-Serine <=> Glycine + Hydroxypyruvate
Low-specificity L-threonine aldolase (EC 4.1.2.48)
  genes: Cucsa.132900.1, Cucsa.291790.1, Cucsa.291810.1, Cucsa.291800.1
  L-Threonine <=> Glycine + Acetaldehyde
  L-Allothreonine <=> Glycine + Acetaldehyde
Serine hydroxymethyltransferase (EC 2.1.2.1)
  genes: Cucsa.103800.1, Cucsa.032990.1, Cucsa.064420.1, Cucsa.160810.1, Cucsa.194040.1, Cucsa.179980.1
  H2O + Glycine + 5-10-Methylenetetrahydrofolate <=> L-Serine + Tetrahydrofolate
Serine racemase (EC 5.1.1.18)
  genes: Cucsa.225070.1, Cucsa.387480.1, Cucsa.303010.1
  L-Serine <=> D-Serine
D-serine dehydratase (EC 4.3.1.18)
  genes: Cucsa.225070.1, Cucsa.387480.1, Cucsa.303010.1
  D-Serine => NH3 + Pyruvate
5,10-methenyltetrahydrofolate to 5-formyltetrahydrofolate hydrolase
  genes: Cucsa.103800.1, Cucsa.032990.1, Cucsa.064420.1, Cucsa.160810.1, Cucsa.194040.1, Cucsa.179980.1
  H2O + 5-10-Methenyltetrahydrofolate <=> H+ + 5-Formyltetrahydrofolate
Cysteine desulfurase (EC 2.8.1.7), IscS subfamily
  genes: Cucsa.103520.1
  2 S-Adenosyl-L-methionine + L-Cysteine + Dethiobiotin => L-Alanine + 2 L-Methionine + BIOT + 2 5'-Deoxyadenosine
Cysteine desulfurase (EC 2.8.1.7), SufS subfamily
  genes: Cucsa.086720.1
  L-Cysteine + L-Cysteine-Desulfurases <=> L-Alanine + H+ + Persulfurated-L-cysteine-desulfurases

Class: Amino acids

MetaCyc pathways covered: L-alanine biosynthesis II; glycine biosynthesis III; D-serine metabolism; L-alanine biosynthesis III; L-serine biosynthesis I